Pathway: Galactose metabolism - Proteiniclasticum sp. QWL-01
KEGG pathway proq00052
Organism: Proteiniclasticum sp. QWL-01 (Prokaryotes > Bacteria > Clostridia > Proteiniclasticum)
The steps and any description are KEGG's general ones. This genome's genes are matched to them by orthology.
Only part of this genome's gene assignments is listed here.
Class: Metabolism > Carbohydrate metabolism

## Reactions
- UDP-alpha-D-galactose <=> UDP-glucose. UDP-glucose <=> UDP-alpha-D-galactose (R00291, EC 5.1.3.2). Catalysed by UDP-glucose 4-epimerase: galE (P6M73_08240), P6M73_11400, galE (P6M73_14770).
- D-Tagatose 6-phosphate <=> D-Tagatose 1,6-bisphosphate. D-Tagatose 6-phosphate + ATP <=> D-Tagatose 1,6-bisphosphate + ADP (R03236, EC 2.7.1.11). Catalysed by 6-phosphofructokinase 1: pfkA (P6M73_04055); ATP-dependent phosphofructokinase / diphosphate-dependent phosphofructokinase: P6M73_05575, P6M73_14045.
- D-Tagatose 6-phosphate <=> D-Tagatose 1,6-bisphosphate. CTP + D-Tagatose 6-phosphate <=> CDP + D-Tagatose 1,6-bisphosphate (R03237, EC 2.7.1.11). Catalysed by 6-phosphofructokinase 1: pfkA.
- D-Tagatose 6-phosphate <=> D-Tagatose 1,6-bisphosphate. UTP + D-Tagatose 6-phosphate <=> UDP + D-Tagatose 1,6-bisphosphate (R03238, EC 2.7.1.11). Catalysed by 6-phosphofructokinase 1: pfkA.
- D-Tagatose 6-phosphate <=> D-Tagatose 1,6-bisphosphate. ITP + D-Tagatose 6-phosphate <=> IDP + D-Tagatose 1,6-bisphosphate (R03239, EC 2.7.1.11). Catalysed by 6-phosphofructokinase 1: pfkA.
- alpha-D-Glucose <=> alpha-D-Glucose 6-phosphate. ATP + alpha-D-Glucose <=> ADP + alpha-D-Glucose 6-phosphate (R01786, EC 2.7.1.2). Catalysed by glucokinase: P6M73_13865.
- Sucrose => D-Glucose + D-Fructose. Sucrose + H2O <=> D-Fructose + D-Glucose (R00801, EC 3.2.1.10). Catalysed by oligo-1,6-glucosidase: P6M73_02910, P6M73_16320.
- D-Glucose 1-phosphate <=> alpha-D-Glucose 6-phosphate (R00959, EC 5.4.2.2). Catalysed by phosphoglucomutase: P6M73_09330.
